Organism: Novilysobacter ciconiae. Proteins placed by automatic annotation (unreviewed entries).

Sub-pathway: S-adenosylmethioninamine from S-adenosyl-L-methionine
Step 1 of 1: adenosylmethionine decarboxylase (EC 4.1.1.50). Genes: speD (INQ41_11200, A0A7S6UF90), speD (INQ41_08160, A0A7S6ZRG1)
  S-adenosyl-L-methionine + H(+) = S-adenosyl 3-(methylsulfanyl)propylamine + CO2 [RHEA:15981]

Pathway: S-adenosylmethioninamine biosynthesis (amine and polyamine biosynthesis) in Novilysobacter ciconiae.
